Campylobacter jejuni CJ677CC528
===============================

Carbohydrate-active enzymes of this genome, by CAZy family (locus or protein name [GenBank protein]).
Taxonomy ID: 197
Lineage: cellular organisms; Bacteria; Pseudomonadati; Campylobacterota; Epsilonproteobacteria; Campylobacterales; Campylobacteraceae; Campylobacter
Glycoside Hydrolases (GH) in 3 proteins; GlycosylTransferases (GT) in 24 proteins; Carbohydrate Esterases (CE) in 1 proteins; Carbohydrate-Binding Modules (CBM) in 2 proteins

GH23 (1): RC34_03610 [ALW13491.1]
GH23+CBM50 (1): RC34_02825 [ALW12440.1]
GHnc (1): RC34_08465 [ALW13456.1]
GT2 (5): RC34_06645 [ALW13120.1]; RC34_06610 [ALW13114.1]; RC34_08045 [ALW13378.1]; RC34_06575 [ALW13107.1]; RC34_06680 [ALW13127.1]
GT2+CBM47 (1): RC34_08030 [ALW13376.1]
GT4 (3): RC34_06560 [ALW13104.1]; RC34_06570 [ALW13106.1]; RC34_06580 [ALW13108.1]
GT9 (2): RC34_06685 [ALW13128.1]; RC34_06600 [ALW13112.1]
GT19 (1): RC34_01500 [ALW12185.1]
GT25 (1): RC34_06665 [ALW13124.1]
GT28 (1): RC34_06145 [ALW13024.1]
GT30 (1): RC34_03000 [ALW12472.1]
GT51 (1): RC34_02205 [ALW12322.1]
GT66 (1): RC34_06565 [ALW13105.1]
GT82 (1): RC34_06660 [ALW13123.1]
GT107+GT107 (1): RC34_07865 [ALW13352.1]
GT119 (2): RC34_07350 [ALW13256.1]; RC34_06140 [ALW13023.1]
GTnc (3): RC34_07460 [ALW13276.1]; RC34_08050 [ALW13379.1]; RC34_06670 [ALW13125.1]
CE11 (1): RC34_01325 [ALW12154.1]